A KEGG organism pathway
Organism: Limosilactobacillus vaginalis (Prokaryotes > Bacteria > Bacilli > Limosilactobacillus)
Genes are placed on KEGG's reference pathway by orthology. The organism may not use every step.

[Reaction sequence 1 (genes listed for only part of it)]
1) L-Aspartate => 4-Phospho-L-aspartate. ATP + L-Aspartate <=> ADP + 4-Phospho-L-aspartate (R00480, EC 2.7.2.4). Catalysed by aspartate kinase: LV515_04690.
2) 4-Phospho-L-aspartate => L-Aspartate 4-semialdehyde. L-Aspartate 4-semialdehyde + Orthophosphate + NADP+ <=> 4-Phospho-L-aspartate + NADPH + H+ (R02291, EC 1.2.1.11). Catalysed by aspartate-semialdehyde dehydrogenase: asd (LV515_04650).
3) L-Aspartate 4-semialdehyde => (2S,4S)-4-Hydroxy-2,3,4,5-tetrahydrodipicolinate. L-Aspartate 4-semialdehyde + Pyruvate <=> (2S,4S)-4-Hydroxy-2,3,4,5-tetrahydrodipicolinate + H2O (R10147, EC 4.3.3.7). Catalysed by 4-hydroxy-tetrahydrodipicolinate synthase: dapA (LV515_04665).
4) (2S,4S)-4-Hydroxy-2,3,4,5-tetrahydrodipicolinate => 2,3,4,5-Tetrahydrodipicolinate. 2,3,4,5-Tetrahydrodipicolinate + NAD+ + H2O <=> (2S,4S)-4-Hydroxy-2,3,4,5-tetrahydrodipicolinate + NADH + H+ (R04198, EC 1.17.1.8). Catalysed by 4-hydroxy-tetrahydrodipicolinate reductase: LV515_04660. Alternatively: 2,3,4,5-Tetrahydrodipicolinate + NADP+ + H2O <=> (2S,4S)-4-Hydroxy-2,3,4,5-tetrahydrodipicolinate + NADPH + H+ (R04199, EC 1.17.1.8). Catalysed by 4-hydroxy-tetrahydrodipicolinate reductase: LV515_04660.
5) 2,3,4,5-Tetrahydrodipicolinate => N-Acetyl-L-2-amino-6-oxopimelate. Reaction R04364. No gene is listed for this step.
6) N-Acetyl-L-2-amino-6-oxopimelate => N6-Acetyl-LL-2,6-diaminoheptanedioate. N6-Acetyl-LL-2,6-diaminoheptanedioate + 2-Oxoglutarate <=> N-Acetyl-L-2-amino-6-oxopimelate + L-Glutamate (R04467, EC 2.6.1.-). Catalysed by aminotransferase: LV515_03840, LV515_04080, LV515_04655, LV515_05775.
7) N6-Acetyl-LL-2,6-diaminoheptanedioate <=> LL-2,6-Diaminoheptanedioate. N6-Acetyl-LL-2,6-diaminoheptanedioate + H2O <=> Acetate + LL-2,6-Diaminoheptanedioate (R02733, EC 3.5.1.47). Catalysed by N-acetyldiaminopimelate deacetylase: LV515_04670.
8) LL-2,6-Diaminoheptanedioate <=> meso-2,6-Diaminoheptanedioate (R02735, EC 5.1.1.7). Catalysed by diaminopimelate epimerase: LV515_04695.
9) meso-2,6-Diaminoheptanedioate => L-Lysine. Reaction R00451. No gene is listed for this step.

[Further reactions]
* 2-Oxoadipate <=> L-2-Aminoadipate. L-2-Aminoadipate + 2-Oxoglutarate <=> 2-Oxoadipate + L-Glutamate (R01939, EC 2.6.1.39). Catalysed by 2-aminoadipate transaminase: LV515_04100.
* N-Succinyl-LL-2,6-diaminoheptanedioate => LL-2,6-Diaminoheptanedioate. N-Succinyl-LL-2,6-diaminoheptanedioate + H2O <=> Succinate + LL-2,6-Diaminoheptanedioate (R02734, EC 3.5.1.18). Catalysed by succinyl-diaminopimelate desuccinylase: LV515_03320, LV515_03410, LV515_08740.
* UDP-N-acetylmuramoyl-L-alanyl-gamma-D-glutamyl-meso-2,6-diaminopimelate => UDP-N-acetylmuramoyl-L-alanyl-D-glutamyl-6-carboxy-L-lysyl-D-alanyl-D-alanine. ATP + UDP-N-acetylmuramoyl-L-alanyl-gamma-D-glutamyl-meso-2,6-diaminopimelate + D-Alanyl-D-alanine <=> ADP + Orthophosphate + UDP-N-acetylmuramoyl-L-alanyl-D-glutamyl-6-carboxy-L-lysyl-D-alanyl-D-alanine (R04617, EC 6.3.2.10). Catalysed by UDP-N-acetylmuramoyl-tripeptide--D-alanyl-D-alanine ligase: murF (LV515_01170).
* L-Homoserine <=> L-Aspartate 4-semialdehyde. L-Homoserine + NAD+ <=> L-Aspartate 4-semialdehyde + NADH + H+ (R01773, EC 1.1.1.3). Catalysed by homoserine dehydrogenase: LV515_00585, LV515_04240.
* L-Homoserine <=> L-Aspartate 4-semialdehyde. L-Homoserine + NADP+ <=> L-Aspartate 4-semialdehyde + NADPH + H+ (R01775, EC 1.1.1.3). Catalysed by homoserine dehydrogenase: LV515_00585, LV515_04240.

This pathway is Lysine biosynthesis - Limosilactobacillus vaginalis.
KEGG pathway lva00300
Class: Metabolism > Amino acid metabolism
